# N-Glycan biosynthesis - Thamnophis sirtalis (common garter snake)
KEGG pathway tsr00510
Organism: Thamnophis sirtalis (common garter snake) (Eukaryotes > Animals > Reptiles > Squamata)
Derived from the reference map by orthology, which does not show that the pathway is active here.
Only part of this genome's gene assignments is listed here.
Class: Metabolism > Glycan biosynthesis and metabolism

## N-glycan biosynthesis, complex type (module M00075, complete in this genome)
Step 1: (GlcNAc)3 (Man)5 (Asn)1 => (GlcNAc)3 (Man)3 (Asn)1. G00013 + 2 H2O <=> G00014 + 2 alpha-D-Mannose (R05984, EC 3.2.1.114). Catalysed by alpha-mannosidase II: MAN2A1 (106543694), MAN2A2 (106553803).
Step 2: (GlcNAc)3 (Man)3 (Asn)1 => (GlcNAc)4 (Man)3 (Asn)1. UDP-N-acetyl-D-glucosamine + G00014 <=> UDP + G00015 (R05985, EC 2.4.1.143). Catalysed by alpha-1,6-mannosyl-glycoprotein beta-1,2-N-acetylglucosaminyltransferase: MGAT2 (106545954).
Step 3: (GlcNAc)4 (Man)3 (Asn)1 => (GlcNAc)5 (Man)3 (Asn)1. UDP-N-acetyl-D-glucosamine + G00015 <=> UDP + G00019 (R05986, EC 2.4.1.144). Catalysed by beta-1,4-mannosyl-glycoprotein beta-1,4-N-acetylglucosaminyltransferase: MGAT3 (106555656).
Step 4: From the product of step 2: (GlcNAc)4 (Man)3 (Asn)1 => (GlcNAc)5 (Man)3 (Asn)1. UDP-N-acetyl-D-glucosamine + G00015 <=> UDP + G00020 (R05987, EC 2.4.1.145). Catalysed by alpha-1,3-mannosylglycoprotein beta-1,4-N-acetylglucosaminyltransferase A/B: MGAT4B (106538649), 106543955, MGAT4D (106547985).
Step 5: (GlcNAc)5 (Man)3 (Asn)1 => (GlcNAc)6 (Man)3 (Asn)1. UDP-N-acetyl-D-glucosamine + G00020 <=> UDP + G00021 (R05991, EC 2.4.1.155). Catalysed by alpha-1,3(6)-mannosylglycoprotein beta-1,6-N-acetyl-glucosaminyltransferase: MGAT5 (106545857); mannosyl alpha-1,6-glycoprotein beta-1,6-N-acetyl-glucosaminyltransferase, isozyme B: MGAT5B (106543272).
Step 6: (GlcNAc)6 (Man)3 (Asn)1 => (GlcNAc)7 (Man)3 (Asn)1. Reaction R05992.
Step 7: From the product of step 2: (GlcNAc)4 (Man)3 (Asn)1 => Core fucose. GDP-L-fucose + G00015 <=> GDP + Core fucose (R05988, EC 2.4.1.68). Catalysed by glycoprotein 6-alpha-L-fucosyltransferase: FUT8 (106551118).
Step 8: Core fucose => (Gal)2 (GlcNAc)4 (LFuc)1 (Man)3 (Asn)1. 2 UDP-D-galactose + Core fucose <=> 2 UDP + G00017 (R05989, EC 2.4.1.38). Catalysed by beta-1,4-galactosyltransferase 1: B4GALT1 (106557055); beta-1,4-galactosyltransferase 2: B4GALT2 (106546760); beta-1,4-galactosyltransferase 3: 106544528, 106549006, B4GALT3 (106550798).
Step 9: (Gal)2 (GlcNAc)4 (LFuc)1 (Man)3 (Asn)1 => DS 3. 2 CMP-N-acetylneuraminate + G00017 <=> 2 CMP + DS 3 (R05990, EC 2.4.3.1). Catalysed by beta-galactoside alpha-2,6-sialyltransferase (sialyltransferase 1): 106545885, ST6GAL1 (106550706).

## N-glycan precursor trimming (module M00073, complete in this genome)
Step 1: (Glc)3 (GlcNAc)2 (Man)9 (Asn)1 => (Glc)2 (GlcNAc)2 (Man)9 (Asn)1. H2O + G00009 <=> beta-D-Glucose + G00171 (R05979, EC 3.2.1.106). Catalysed by mannosyl-oligosaccharide glucosidase: MOGS (106538914).
Step 2: (Glc)2 (GlcNAc)2 (Man)9 (Asn)1 => (Glc)1 (GlcNAc)2 (Man)9 (Asn)1. H2O + G00171 <=> D-Glucose + G00010 (R05980, EC 3.2.1.207). Catalysed by mannosyl-oligosaccharide alpha-1,3-glucosidase: GANAB (106542756).
Step 3: (Glc)1 (GlcNAc)2 (Man)9 (Asn)1 => (GlcNAc)2 (Man)9 (Asn)1. H2O + G00010 <=> D-Glucose + G00011 (R05981, EC 3.2.1.207). Catalysed by mannosyl-oligosaccharide alpha-1,3-glucosidase: GANAB.
Step 4: (GlcNAc)2 (Man)9 (Asn)1 => (GlcNAc)2 (Man)8 (Asn)1. H2O + G00011 <=> D-Mannose + G10694 (R06722, EC 3.2.1.209). Catalysed by endoplasmic reticulum Man9GlcNAc2 1,2-alpha-mannosidase: MAN1B1 (106542597).
Step 5: (GlcNAc)2 (Man)8 (Asn)1 => (GlcNAc)2 (Man)5 (Asn)1. G10694 + 3 H2O <=> G00012 + 3 D-Mannose (R12479, EC 3.2.1.113). Catalysed by mannosyl-oligosaccharide alpha-1,2-mannosidase: MAN1C1 (106539697), 106542702, MAN1A1 (106544534), MAN1A2 (106550491).

## N-glycan precursor biosynthesis (module M00055, partly present)
Step 1: Dolichyl phosphate => N-Acetyl-D-glucosaminyldiphosphodolichol. UDP-N-acetyl-alpha-D-glucosamine + Dolichyl phosphate <=> UMP + N-Acetyl-D-glucosaminyldiphosphodolichol (R05969, EC 2.7.8.15). Catalysed by UDP-N-acetylglucosamine--dolichyl-phosphate N-acetylglucosaminephosphotransferase: DPAGT1 (106540640).
Step 2: N-Acetyl-D-glucosaminyldiphosphodolichol => N,N'-Chitobiosyldiphosphodolichol. UDP-N-acetyl-D-glucosamine + N-Acetyl-D-glucosaminyldiphosphodolichol <=> UDP + N,N'-Chitobiosyldiphosphodolichol (R05970, EC 2.4.1.141). Catalysed by beta-1,4-N-acetylglucosaminyltransferase: ALG13 (106542289), ALG13 (106542290).
Step 3: N,N'-Chitobiosyldiphosphodolichol => (GlcNAc)2 (Man)1 (PP-Dol)1. GDP-D-mannose + N,N'-Chitobiosyldiphosphodolichol <=> GDP + G00003 (R05972, EC 2.4.1.142). Catalysed by beta-1,4-mannosyltransferase: ALG1 (106549573).
Step 4: (GlcNAc)2 (Man)1 (PP-Dol)1 => (GlcNAc)2 (Man)2 (PP-Dol)1. GDP-D-mannose + G00003 <=> GDP + G00004 (R05973, EC 2.4.1.132). Catalysed by alpha-1,3/alpha-1,6-mannosyltransferase: ALG2 (106538359).
Step 5: (GlcNAc)2 (Man)2 (PP-Dol)1 => (GlcNAc)2 (Man)3 (PP-Dol)1. GDP-D-mannose + G00004 <=> GDP + G00005 (R06238, EC 2.4.1.257). Catalysed by alpha-1,3/alpha-1,6-mannosyltransferase: ALG2.
Step 6: (GlcNAc)2 (Man)3 (PP-Dol)1 => (GlcNAc)2 (Man)4 (PP-Dol)1. G00005 + GDP-D-mannose <=> G10526 + GDP (R06127, EC 2.4.1.131). Catalysed by alpha-1,2-mannosyltransferase: ALG11 (106549051).
Step 7: (GlcNAc)2 (Man)4 (PP-Dol)1 => (GlcNAc)2 (Man)5 (PP-Dol)1. G10526 + GDP-D-mannose <=> G00006 + GDP (R06128, EC 2.4.1.131). Catalysed by alpha-1,2-mannosyltransferase: ALG11.
Step 8: (GlcNAc)2 (Man)5 (PP-Dol)1 => (GlcNAc)2 (Man)6 (PP-Dol)1. Dolichyl phosphate D-mannose + G00006 <=> Dolichyl phosphate + G10595 (R06258, EC 2.4.1.258). Catalysed by alpha-1,3-mannosyltransferase: ALG3 (106552359).
Step 9: (GlcNAc)2 (Man)6 (PP-Dol)1 => (GlcNAc)2 (Man)7 (PP-Dol)1. Dolichyl phosphate D-mannose + G10595 <=> Dolichyl phosphate + G10596 (R06259, EC 2.4.1.259). Catalysed by alpha-1,2-mannosyltransferase: ALG9 (106554244).
Step 10: (GlcNAc)2 (Man)7 (PP-Dol)1 => (GlcNAc)2 (Man)8 (PP-Dol)1. Dolichyl phosphate D-mannose + G10596 <=> Dolichyl phosphate + G10597 (R06260, EC 2.4.1.260). Catalysed by alpha-1,6-mannosyltransferase: ALG12 (106553630).
Step 11: (GlcNAc)2 (Man)8 (PP-Dol)1 => (GlcNAc)2 (Man)9 (PP-Dol)1. Dolichyl phosphate D-mannose + G10597 <=> Dolichyl phosphate + G00007 (R06261, EC 2.4.1.261). Catalysed by alpha-1,2-mannosyltransferase: ALG9.
Step 12: From the substrate of step 1: Dolichyl phosphate => Dolichyl beta-D-glucosyl phosphate. UDP-glucose + Dolichyl phosphate <=> UDP + Dolichyl beta-D-glucosyl phosphate (R01005, EC 2.4.1.117). Catalysed by dolichyl-phosphate beta-glucosyltransferase: ALG5 (106542155).
Step 13: Dolichyl beta-D-glucosyl phosphate + (GlcNAc)2 (Man)9 (PP-Dol)1 => (Glc)1 (GlcNAc)2 (Man)9 (PP-Dol)1. Dolichyl D-glucosyl phosphate + G00007 <=> Dolichyl phosphate + G10598 (R06262, EC 2.4.1.267). Catalysed by alpha-1,3-glucosyltransferase: ALG6 (106555455).
Step 14: (Glc)1 (GlcNAc)2 (Man)9 (PP-Dol)1 => (Glc)2 (GlcNAc)2 (Man)9 (PP-Dol)1. Dolichyl D-glucosyl phosphate + G10598 <=> Dolichyl phosphate + G10599 (R06263, EC 2.4.1.265). Catalysed by alpha-1,3-glucosyltransferase: ALG8 (106546623).
Step 15: (Glc)2 (GlcNAc)2 (Man)9 (PP-Dol)1 => (Glc)3 (GlcNAc)2 (Man)9 (PP-Dol)1. Dolichyl D-glucosyl phosphate + G10599 <=> Dolichyl phosphate + G00008 (R06264, EC 2.4.1.256). Catalysed by alpha-1,2-glucosyltransferase: ALG10 (106550290).

## Further reactions
- (Glc)3 (GlcNAc)2 (Man)9 (PP-Dol)1 + Protein asparagine => Dolichyl diphosphate + (Glc)3 (GlcNAc)2 (Man)9 (Asn)1. Protein asparagine + G00008 <=> Dolichyl diphosphate + G00009 (R05976, EC 2.4.99.18). Catalysed by dolichyl-diphosphooligosaccharide---protein glycosyltransferase subunit 4: OST4 (106550080); dolichyl-diphosphooligosaccharide---protein glycosyltransferase: STT3B (106538341), STT3A (106552216), 106553807; dolichyl-diphosphooligosaccharide---protein glycosyltransferase subunit 1 (ribophorin I): RPN1 (106546753); dolichyl-diphosphooligosaccharide---protein glycosyltransferase subunit 2 (ribophorin II): RPN2 (106551376); dolichyl-diphosphooligosaccharide---protein glycosyltransferase subunit DDOST/WBP1: DDOST (106551670); dolichyl-diphosphooligosaccharide---protein glycosyltransferase subunit MAGT1/TUSC3: MAGT1 (106550200), TUSC3 (106554814); oligosaccharyltransferase complex subunit OSTC: OSTC (106537553); transmembrane protein 258: TMEM258 (106539941); dolichyl-diphosphooligosaccharide--protein glycosyltransferase subunit KCP2: KRTCAP2 (106553013).
- Dolichol => Dolichyl phosphate. CTP + Dolichol <=> CDP + Dolichyl phosphate (R01018, EC 2.7.1.108). Catalysed by dolichol kinase: DOLK (106542064).
- GDP-mannose + Dolichyl phosphate => Dolichyl phosphate D-mannose. GDP-mannose + Dolichyl phosphate <=> GDP + Dolichyl phosphate D-mannose (R01009, EC 2.4.1.83). Catalysed by dolichol-phosphate mannosyltransferase: DPM1 (106543834).
- (GlcNAc)2 (Man)5 (Asn)1 => (GlcNAc)3 (Man)5 (Asn)1. UDP-N-acetyl-D-glucosamine + G00012 <=> UDP + G00013 (R05983, EC 2.4.1.101). Catalysed by alpha-1,3-mannosyl-glycoprotein beta-1,2-N-acetylglucosaminyltransferase: MGAT1 (106553519).
- Dolichyl diphosphate => Dolichyl phosphate. Dolichyl diphosphate + H2O <=> Dolichyl phosphate + Orthophosphate (R01004, EC 3.6.1.43). Catalysed by dolichyldiphosphatase: DOLPP1 (106554704).
- Polyprenol => ditrans,polycis-Polyprenal. Polyprenol + NAD+ <=> ditrans,polycis-Polyprenal + NADH + H+ (R13402, EC 1.1.1.441). Catalysed by polyprenol dehydrogenase [NAD(P)H]: DHRSX (106552481).
- Dolichal => Dolichol. Dolichol + NADP+ <=> Dolichal + NADPH + H+ (R13403, EC 1.1.1.441). Catalysed by polyprenol dehydrogenase [NAD(P)H]: DHRSX.

## Interactions and regulation (reference wiring, genes placed by orthology)
- Key: -> activation, -| inhibition, => induced expression, =| repressed expression, --- binding, -+- dissociation, ..> indirect effect, -/- lost interaction, ... state change.
- MAN1B1 is linked to MAN1C1 group (MAN1C1, MAN1A1, MAN1A2, 106542702 [MAN1A_C]) (relation type not given)
- MAN1C1 group is linked to MGAT1 (relation type not given)

## Other genes on the map
- ST6GAL2 (106540309): beta-galactoside alpha-2,6-sialyltransferase 2 isoform X1 [K00779; EC 2.4.3.1]

## Modules complete in this genome
- N-glycan precursor trimming (M00073)
- N-glycan biosynthesis, complex type (M00075)
